Enzyme: Ube3a
Organism: Mus musculus (translated from human by orthology)
Modification: polyubiquitination
Protein name: Ubiquitin-protein ligase E3A

Substrates and sites (the sources may list a subunit or partner of the modifying enzyme):
- Psmd4: Lys74 [SIGNOR; PMID 19240029]; Lys122 [SIGNOR; PMID 19240029]; Lys126 [SIGNOR; PMID 19240029]; Lys135 [SIGNOR; PMID 19240029]; Lys262 [SIGNOR; PMID 19240029]; Lys367 [SIGNOR; PMID 19240029]